Molybdopterin biosynthesis in Paraliobacillus zengyii X-1125

Genome GCF_003268595.1 (Bacilli); 11 of 12 orthologous groups present.

- ModA, ABC-type molybdate transport system, periplasmic component (COG0725): DM447_RS03035 (WP_112179841.1, 268 aa)
- ModB, ABC-type molybdate transport system, permease component (COG4149): DM447_RS03040 (WP_112179842.1, 218 aa)
- MoaA, GTP 3',8-cyclase MoaA (COG2896; EC 4.1.99.22): DM447_RS13645 (WP_112181744.1, 338 aa)
  GTP + AH2 + S-adenosyl-L-methionine = (8S)-3',8-cyclo-7,8-dihydroguanosine 5'-triphosphate + 5'-deoxyadenosine + L-methionine + A + H(+)
- MoaC, Molybdenum cofactor biosynthesis enzyme MoaC (COG0315; EC 4.6.1.17): DM447_RS03030 (WP_112179840.1, 160 aa)
  (8S)-3',8-cyclo-7,8-dihydroguanosine 5'-triphosphate = cyclic pyranopterin phosphate + diphosphate
- MoaE, Molybdopterin synthase catalytic subunit MoaE (COG0314; EC 2.8.1.12): DM447_RS13630 (WP_112181741.1, 158 aa)
  2 [molybdopterin-synthase sulfur-carrier protein]-C-terminal-Gly-aminoethanethioate + cyclic pyranopterin phosphate + H2O = molybdopterin + 2 [molybdopterin-synthase sulfur-carrier protein]-C-terminal Gly-Gly + 2 H(+)
- MoaD, Molybdopterin synthase sulfur carrier subunit MoaD (COG1977; EC 2.8.1.12): DM447_RS13625 (WP_112181740.1, 76 aa)
  2 [molybdopterin-synthase sulfur-carrier protein]-C-terminal-Gly-aminoethanethioate + cyclic pyranopterin phosphate + H2O = molybdopterin + 2 [molybdopterin-synthase sulfur-carrier protein]-C-terminal Gly-Gly + 2 H(+)
- MobA, Molybdopterin-guanine dinucleotide biosynthesis protein A (COG0746; EC 2.7.7.77): DM447_RS13605 (WP_112181736.1, 198 aa)
  Mo-molybdopterin + GTP + H(+) = Mo-molybdopterin guanine dinucleotide + diphosphate
- MobB, Molybdopterin-guanine dinucleotide biosynthesis adapter protein (COG1763): DM447_RS13615 (WP_157967324.1, 165 aa)
- ThiF, Molybdopterin biosynthesis adenylyltransferase (COG0476; EC 2.7.7.80): DM447_RS13640 (WP_112181743.1, 336 aa)
  [molybdopterin-synthase sulfur-carrier protein]-C-terminal Gly-Gly + ATP + H(+) = [molybdopterin-synthase sulfur-carrier protein]-C-terminal Gly-Gly-AMP + diphosphate
- MoeA, Molybdopterin Mo-transferase (COG0303; EC 2.10.1.1): DM447_RS13620 (WP_112181739.1, 422 aa), DM447_RS13635 (WP_112181742.1, 428 aa)
  adenylyl-molybdopterin + molybdate = Mo-molybdopterin + AMP + H(+)
- MoaB, Molybdopterin adenylyltransferase MoaB/MogA (COG0521; EC 2.7.7.75): DM447_RS03025 (WP_112179839.1, 166 aa)
  molybdopterin + ATP + H(+) = adenylyl-molybdopterin + diphosphate
Not found in this genome: ModC (COG4148)
